A KEGG organism pathway
Organism: Burkholderia contaminans (Prokaryotes > Bacteria > Betaproteobacteria > Burkholderia)
Genes are placed on KEGG's reference pathway by orthology. The organism may not use every step.

Reactions
trans,trans-Farnesyl diphosphate => Presqualene diphosphate. 2 trans,trans-Farnesyl diphosphate <=> Diphosphate + Presqualene diphosphate (R00702, EC 2.5.1.21). Catalysed by farnesyl-diphosphate farnesyltransferase: NL30_05675.
Presqualene diphosphate => Squalene. Presqualene diphosphate + NADPH + H+ <=> Diphosphate + Squalene + NADP+ (R02872, EC 2.5.1.21). Catalysed by farnesyl-diphosphate farnesyltransferase: NL30_05675.

Name of this pathway: Steroid biosynthesis - Burkholderia contaminans
KEGG pathway bcon00100
Class: Metabolism > Lipid metabolism
